Propanoate degradation in Actinocorallia herbida

Class: Organic acid metabolism. Proteins placed by automatic annotation (unreviewed entries).

Member: aconitate hydratase (EC 4.2.1.3). Genes: EDD29_6910 (A0A3N1D6R2)
  citrate = D-threo-isocitrate [RHEA:10336]
Member: 3-isopropylmalate dehydratase (EC 4.2.1.33). Genes: leuC (EDD29_0856, A0A3N1CQB8), leuC (EDD29_6864, A0A3N1D6L1)
  (2R,3S)-3-isopropylmalate = (2S)-2-isopropylmalate [RHEA:32287]
